Cell cycle organisation > DNA replication > preinitiation > chromatin stabilizing factor (TSK)
Marchantia polymorpha, MapMan bin assignment (PLAZA 5.0)

Identifier: 13.2.1.7
Parent bin: Cell cycle organisation > DNA replication > preinitiation

Genes assigned to this bin (1):
- Mapoly0047s0105
